One subsystem of 2497436.3 (emmamglass/ProbioticsAndWomensHealth), a genome-scale metabolic model of Enterobacter quasiroggenkampii: 13 reactions and 19 genes.
The model file names no subsystems; reactions are grouped by the subsystem or pathway that their identifiers have in BiGG, VMH, KEGG or MetaCyc, so a group may be only a fragment of its pathway.
Identifiers like ern:BFV67_01410 are KEGG genes, often of other species, which seem to stand in for this genome's matching genes.

reaction | equation | compartment | EC | gene rule | PMID
(5-Glutamyl)-peptide:amino-acid 5-glutamyltransferase | R-S-Glutathione + H2O <-> R-S-Cysteinylglycine + L-Glutamate | cytosol | 2.3.2.2 | ern:BFV67_01410 or bph:Bphy_4543 or lni:CWR52_07850 | -
Gamma-Glutamylcysteine Synthetase | ATP + L-Glutamate + L-Cysteine -> ADP + Phosphate + H+ + gamma-Glutamylcysteine | cytosol | 6.3.2.2 | lni:CWR52_17605 | -
Glutathione Synthase | Glycine + gamma-Glutamylcysteine + ATP -> GSH + ADP + Phosphate + H+ | cytosol | 6.3.2.3 | ern:BFV67_18240 | -
gamma-L-Glutamyl-L-cysteinyl-glycine:spermidine ligase (ADP-forming) | Spermidine + ATP + GSH -> Glutathionylspermidine + ADP + Phosphate + H+ | cytosol | 6.3.1.8, 6.3.1.9 | lni:CWR52_16310 or zal:AZF00_15680 or rrf:F11_19045 | -
gamma-L-Glutamyl-L-cysteinyl-glycine:spermidine amidase | H2O + Glutathionylspermidine <-> GSH + Spermidine | cytosol | 3.5.1.-, 3.5.1.78 | lni:CWR52_16310 or zal:AZF00_15680 or rrf:F11_19045 | -
Glutathione:L-Amino-Acid 5-Glutamyltransferase | L-Amino acid + GSH <-> (5-L-Glutamyl)-L-amino acid + Cys-Gly | cytosol | 2.3.2.2 | ern:BFV67_01410 or bph:Bphy_4543 or lni:CWR52_07850 | -
L-cysteinylglycine dipeptidase | Cys-Gly + H2O <-> Glycine + L-Cysteine | cytosol | 3.4.11.1, 3.4.11.2, 3.4.11.23 | lni:CWR52_18395 or lni:CWR52_15070 or eau:DI57_14225 or nco:AAW31_09975 or hsd:SD1D_1627 or lni:CWR52_04615 | -
Cytosol Aminopeptidase | R-S-Cysteinylglycine + H2O <-> R-S-Alanine + Glycine | cytosol | 3.4.11.1, 3.4.11.2, 3.4.11.23 | lni:CWR52_18395 or lni:CWR52_15070 or eau:DI57_14225 or nco:AAW31_09975 or hsd:SD1D_1627 or lni:CWR52_04615 | -
Glutathione Gamma-Glutamylaminopeptidase | H2O + GSH <-> L-Glutamate + Cys-Gly | cytosol | 2.3.2.2, 3.4.19.13 | ern:BFV67_01410 or bph:Bphy_4543 or lni:CWR52_07850 | -
GLUTATHIONE PEROXIDASE 6 | H2O2 + 2 GSH -> 2 H2O + Oxidized glutathione | cytosol | 1.11.1.9 | lni:CWR52_01780 or lni:CWR52_02995 | -
Glutathione Reductase (Nadph) | NADPH + H+ + Oxidized glutathione <-> NADP + 2 GSH | cytosol | 1.6.4.2, 1.8.1.7 | ecls:LI67_023105 | -
Isocitrate Dehydrogenase (Nadp+) | NADP + Isocitrate -> NADPH + CO2 + 2-Oxoglutarate | cytosol | 1.1.1.42 | lni:CWR52_03395 | -
S-adenosylmethioninamine:cadaverine 3-aminopropyltransferase | S-Adenosylmethioninamine + Cadaverine <-> Aminopropylcadaverine + H+ + 5-Methylthioadenosine | cytosol | 2.5.1.16 | enx:NI40_003675 | -

Subsystem: Glutathione metabolism